Riboflavin biosynthesis in Anoxybacillus kestanbolensis

Class: Cofactor biosynthesis. Proteins placed by automatic annotation (unreviewed entries).

Sub-pathway: 2-hydroxy-3-oxobutyl phosphate from D-ribulose 5-phosphate
Step 1 of 1: 3,4-dihydroxy-2-butanone-4-phosphate synthase (EC 4.1.99.12); GTP cyclohydrolase II (EC 3.5.4.25). Genes: ribBA (BO219_05210, A0A1V3FSY7)
  D-ribulose 5-phosphate = (2S)-2-hydroxy-3-oxobutyl phosphate + formate + H(+) [RHEA:18457]
  GTP + 4 H2O = 2,5-diamino-6-hydroxy-4-(5-phosphoribosylamino)-pyrimidine + formate + 2 phosphate + 3 H(+) [RHEA:23704]

Sub-pathway: 5-amino-6-(D-ribitylamino)uracil from GTP
Step 2 of 4: diaminohydroxyphosphoribosylaminopyrimidine deaminase (EC 3.5.4.26); 5-amino-6-(5-phosphoribosylamino)uracil reductase (EC 1.1.1.193). Genes: BO219_05220 (A0A1V3FTC1)
  2,5-diamino-6-hydroxy-4-(5-phosphoribosylamino)-pyrimidine + H2O + H(+) = 5-amino-6-(5-phospho-D-ribosylamino)uracil + NH4(+) [RHEA:21868]
  5-amino-6-(5-phospho-D-ribitylamino)uracil + NADP(+) = 5-amino-6-(5-phospho-D-ribosylamino)uracil + NADPH + H(+) [RHEA:17845]

Sub-pathway: riboflavin from 2-hydroxy-3-oxobutyl phosphate and 5-amino-6-(D-ribitylamino)uracil
Step 1 of 2: 6,7-dimethyl-8-ribityllumazine synthase (EC 2.5.1.78). Genes: ribH (BO219_05205, A0A1V3FSU8)
  (2S)-2-hydroxy-3-oxobutyl phosphate + 5-amino-6-(D-ribitylamino)uracil = 6,7-dimethyl-8-(1-D-ribityl)lumazine + phosphate + 2 H2O + H(+) [RHEA:26152]
